Organism: Erigeron canadensis
Source: MapMan bin assignment (PLAZA 5.0)

Genes assigned to this bin (1):
- ECA234G1339

MapMan bin: Cell cycle organisation > organellar DNA replication > type-Ia DNA topoisomerase
Identifier: 13.5.4
Parent bin: Cell cycle organisation > organellar DNA replication
